Propanoyl-CoA degradation in Chroicocephalus maculipennis

Class: Metabolic intermediate metabolism. Proteins placed by automatic annotation (unreviewed entries).

Sub-pathway: succinyl-CoA from propanoyl-CoA
Step 1 of 3: propionyl-CoA carboxylase (EC 6.4.1.3). Genes: Pcca (CHRMAC_R14214, A0A7K5N932)
  propanoyl-CoA + hydrogencarbonate + ATP = (S)-methylmalonyl-CoA + ADP + phosphate + H(+) [RHEA:23720]
  butanoyl-CoA + hydrogencarbonate + ATP = (2S)-ethylmalonyl-CoA + ADP + phosphate + H(+) [RHEA:59520]
